Organism: Tepidamorphus gemmatus. Proteins placed by automatic annotation (unreviewed entries).

Sub-pathway: S-methyl-5-thio-alpha-D-ribose 1-phosphate from S-methyl-5'-thioadenosine (phosphorylase route)
Step 1 of 1: S-methyl-5'-thioadenosine phosphorylase (EC 2.4.2.28). Genes: mtnP (EDC22_101478, A0A4R3MLD8)
  S-methyl-5'-thioadenosine + phosphate = 5-(methylsulfanyl)-alpha-D-ribose 1-phosphate + adenine [RHEA:11852]

Pathway: L-methionine biosynthesis via salvage pathway (amino-acid biosynthesis) in Tepidamorphus gemmatus.
